EMBL GEMs Micromonospora inyonensis DSM 46123: Inorganic Ion Transport and Metabolism
Organism: Micromonospora inyonensis DSM 46123
37 reactions and 23 genes.
The model file names no subsystems; reactions are grouped by the subsystem or pathway that their identifiers have in BiGG, VMH, KEGG or MetaCyc, so a group may be only a fragment of its pathway.

1. Arsenate reductase, EC 1.20.4.1
   Arsenate + 2 Reduced glutathione → Arsenite + Oxidized glutathione + H2O  (cytosol)
   Genes: WP_091460315.1

2. Cuprous Oxidase (Cu+1), EC 1.16.3
   4 Cu+ + 4 H+ + O2 → 4 Cu2+ + 2 H2O  (periplasm)
   Genes: WP_091462888.1

3. Copper (Cu+2) ABC transporter (periplasm), EC 3.6.3.4
   ATP [cytosol] + Cu2+ [cytosol] + H2O [cytosol] → ADP [cytosol] + H+ [cytosol] + Phosphate [cytosol] + Cu2+ [periplasm]
   Genes: WP_091463076.1

4. Glycosyl transferase
   Enterochelin + UDPglucose → H+ + UDP + Enterobactin monoglycosylated  (cytosol)
   Genes: WP_091462860.1

5. Glycosyl transferase
   UDPglucose + Enterobactin monoglycosylated → H+ + UDP + Salmochelin-S4  (cytosol)
   Genes: WP_091462860.1

6. FMNH2-dependent monooxygenase, EC 1.14.14.5
   Reduced FMN + Isethionic acid + O2 → FMN + Glycolaldehyde + H+ + H2O + Sulfite  (cytosol)
   Genes: WP_091462861.1 or WP_091463321.1

7. FMNH2-dependent monooxygenase (methanesulfonate), EC 1.14.14.5
   Reduced FMN + Methanesulfonate + O2 → Formaldehyde + FMN + H+ + H2O + Sulfite  (cytosol)
   Genes: WP_091462861.1 or WP_091463321.1

8. FMNH2-dependent monooxygenase (ethanesulfonate)
   Ethanesulfonate + Reduced FMN + O2 → Acetaldehyde + FMN + H+ + H2O + Sulfite  (cytosol)
   Genes: WP_091462861.1 or WP_091463321.1

9. FMNH2-dependent monooxygenase (butanesulfonate), EC 1.14.14.5
   Butanesulfonate + Reduced FMN + O2 → Butanal + FMN + H+ + H2O + Sulfite  (cytosol)
   Genes: WP_091463321.1

10. FMNH2-dependent monooxygenase (sulfoacetate)
   Reduced FMN + O2 + Sulfoacetate → FMN + Glyoxylate + H+ + H2O + Sulfite  (cytosol)
   Genes: WP_091463321.1

11. Enterochelin transport (secretion periplasm)
   Enterochelin [periplasm] + H+ [periplasm] → H+ [cytosol] + Enterochelin [extracellular space]

12. Ferroxidase, EC 1.16.3.1
   4 Fe2+ + 4 H+ + O2 → 4 Fe3+ + 2 H2O  (periplasm)
   Genes: WP_091462888.1

13. Mercury (Hg+2) ABC transporter (periplasm)
   ATP [cytosol] + H2O [cytosol] + Hg2+ [cytosol] → ADP [cytosol] + H+ [cytosol] + Phosphate [cytosol] + Hg2+ [periplasm]
   Genes: WP_091463076.1

14. Magnesium (Mg+2) ABC transporter (ubtake, periplasm), EC 3.6.3.2
   ATP [cytosol] + H2O [cytosol] + Magnesium [periplasm] → ADP [cytosol] + H+ [cytosol] + Magnesium [cytosol] + Phosphate [cytosol]
   Genes: WP_091456605.1 or WP_091464037.1

15. Sodium proton antiporter (H:NA is 2) (periplasm)
   Sodium [cytosol] + 2 H+ [periplasm] → 2 H+ [cytosol] + Sodium [periplasm]
   Genes: WP_091461836.1

16. Sodium transport out via proton antiport (cytoplasm to periplasm)
   Sodium [cytosol] + H+ [periplasm] → H+ [cytosol] + Sodium [periplasm]
   Genes: WP_091453452.1 or WP_091463569.1

17. Ammonia reversible transport (periplasm)
   Ammonium [periplasm] ⇌ Ammonium [cytosol]
   Genes: none (spontaneous)

18. O2 transport via diffusion (periplasm)
   O2 [periplasm] ⇌ O2 [cytosol]
   Genes: none (spontaneous)

19. Phosphate reversible transport via symport (periplasm)
   H+ [periplasm] + Phosphate [periplasm] ⇌ H+ [cytosol] + Phosphate [cytosol]
   Genes: WP_091452486.1

20. Phosphate transport via ABC system (uptake, periplasm), EC 3.6.3.27
   ATP [cytosol] + H2O [cytosol] + Phosphate [periplasm] → ADP [cytosol] + H+ [cytosol] + 2 Phosphate [cytosol]
   Genes: WP_091452460.1 and WP_091452464.1 and WP_091452468.1 and WP_091452471.1

21. Salmochelin S4 transport secretion periplasm
   H+ [periplasm] + Salmochelin-S4 [periplasm] → H+ [cytosol] + Salmochelin-S4 [extracellular space]

22. Cadmium (Cd+2) ABC transporter (periplasm), EC 3.6.3.46
   ATP [cytosol] + Cadmium [cytosol] + H2O [cytosol] → ADP [cytosol] + H+ [cytosol] + Phosphate [cytosol] + Cadmium [periplasm]
   Genes: WP_091463076.1

23. Cadmium (+2) transport in via permease (no H+)
   Cadmium [periplasm] → Cadmium [cytosol]

24. Cadmium (Cd+2) transport out via proton antiport (periplasm)
   Cadmium [cytosol] + H+ [periplasm] → H+ [cytosol] + Cadmium [periplasm]
   Genes: WP_091459584.1

25. Cobalt (Co+2) ABC transporter (periplasm)
   ATP [cytosol] + Co2+ [cytosol] + H2O [cytosol] → ADP [cytosol] + H+ [cytosol] + Phosphate [cytosol] + Co2+ [periplasm]
   Genes: WP_091463076.1

26. Cobalt transport in via permease (no H+)
   Co2+ [periplasm] → Co2+ [cytosol]

27. Cobalt (Co+2) transport out via proton antiport (periplasm)
   Co2+ [cytosol] + H+ [periplasm] → H+ [cytosol] + Co2+ [periplasm]
   Genes: WP_091459584.1

28. Potassium transport in via proton symport (periplasm)
   H+ [periplasm] + Potassium [periplasm] → H+ [cytosol] + Potassium [cytosol]
   Genes: WP_091456535.1 or WP_091464306.1

29. Potassium transport out via proton antiport (periplasm)
   Potassium [cytosol] + H+ [periplasm] → H+ [cytosol] + Potassium [periplasm]
   Genes: WP_091457861.1 or WP_091463569.1

30. Manganese (Mn+2) transport out via proton antiport (periplasm)
   Mn2+ [cytosol] + H+ [periplasm] → H+ [cytosol] + Mn2+ [periplasm]
   Genes: WP_091459584.1

31. Manganese Mn2 transport via ABC system periplasm, EC 3.6.3.35
   ATP [cytosol] + H2O [cytosol] + Mn2+ [periplasm] → ADP [cytosol] + H+ [cytosol] + Mn2+ [cytosol] + Phosphate [cytosol]
   Genes: WP_091459512.1 and WP_091459513.1 and WP_091463308.1

32. Nickle (Ni+2) ABC transporter (periplasm), EC 3.6.3.24
   ATP [cytosol] + H2O [cytosol] + Nickel [cytosol] → ADP [cytosol] + H+ [cytosol] + Phosphate [cytosol] + Nickel [periplasm]
   Genes: WP_091463076.1

33. Nickel (+2) transport in via permease (no H+)
   Nickel [periplasm] → Nickel [cytosol]

34. Nickle (Ni+2) transport out via proton antiport (periplasm)
   Nickel [cytosol] + H+ [periplasm] → H+ [cytosol] + Nickel [periplasm]
   Genes: WP_091459584.1

35. Zinc (Zn+2) ABC transporter, efflux (periplasm), EC 3.6.3.5
   ATP [cytosol] + H2O [cytosol] + Zinc [cytosol] → ADP [cytosol] + H+ [cytosol] + Phosphate [cytosol] + Zinc [periplasm]
   Genes: WP_091463076.1

36. Zinc (Zn+2) transport via ABC system (periplasm), EC 3.6.3.5
   ATP [cytosol] + H2O [cytosol] + Zinc [periplasm] → ADP [cytosol] + H+ [cytosol] + Phosphate [cytosol] + Zinc [cytosol]
   Genes: WP_091459512.1 and WP_091459513.1 and WP_091463308.1

37. Zinc (Zn+2) transport out via proton antiport (periplasm)
   Zinc [cytosol] + H+ [periplasm] → H+ [cytosol] + Zinc [periplasm]
   Genes: WP_091459584.1